CRISPR-Cas system in Rhodococcus jostii RHA1

Genome GCF_000014565.1 (Actinomycetota); 2 of 46 orthologous groups present.

- Csa3, CRISPR-associated protein Csa3, CARF domain (COG3415): RHA1_RS07830 (WP_011594561.1, 360 aa), RHA1_RS25770 (WP_041812017.1, 366 aa), RHA1_RS37100 (WP_011599198.1, 360 aa), RHA1_RS37455 (WP_007298571.1, 329 aa), RHA1_RS38350 (WP_011599356.1, 360 aa), RHA1_RS38405 (WP_011599364.1, 360 aa), RHA1_RS40120 (WP_011599729.1, 363 aa), RHA1_RS40405 (WP_011599794.1, 158 aa), RHA1_RS41135 (WP_011599943.1, 360 aa), RHA1_RS43360 (WP_011600393.1, 364 aa), RHA1_RS52350 (WP_041813109.1, 156 aa)
- Cas9, CRISPR-Cas system type-II protein Cas9 (COG3513): RHA1_RS07595 (WP_011594528.1, 234 aa)
Not found in this genome: Cas3 (COG1203), Csm5 (COG1332), Cmr4 (COG1336), Csm3 (COG1337), Cas2 (COG1343), Cas10 (COG1353), Cmr1 (COG1367), Csm2 (COG1421), Cas4 (COG1468), Csx1 (COG1517), Cas1 (COG1518), Csm4 (COG1567), Cas6 (COG1583), Cmr6 (COG1604), Cas5 (COG1688), Cmr3 (COG1769), Cas7 (COG1857), Cas3 (COG2254), Cmr5 (COG3337), Cas7 (COG3649), Csm6 (COG4006), Cas4 (COG4343), Cas6a (COG5551), Cas10d (COG5930), Cas12a (COG5931), Cas3f (COG5932), Cas5f (COG5933), Cas6e (COG5934), Cas6f (COG5935), Cas7f (COG5936), Cas8a4 (COG5937), Cas8b1 (COG5938), Cas8b2 (COG5939), Cas8b3 (COG5940), Cas8c (COG5941), Cas8e (COG5942), Cas8f (COG5943), Cas8g1 (COG5944), Csb1gr7 (COG5945), Csb5gr5 (COG5946), Csc1gr5 (COG5947), Csc2gr7 (COG5948), Cse2gr11 (COG5949), Csx10gr5 (COG5950)
